L-tryptophan degradation via kynurenine pathway in Microbacterium rhizomatis

Class: Amino-acid degradation. Proteins placed by automatic annotation (unreviewed entries).

Sub-pathway: L-kynurenine from L-tryptophan
Step 1 of 2: tryptophan 2,3-dioxygenase (EC 1.13.11.11). Genes: kynA (F6B43_15105, A0A5J5J0T8)
  L-tryptophan + O2 = N-formyl-L-kynurenine [RHEA:24536]
